# Redox homeostasis > low-molecular-weight scavengers > tocopherol biosynthesis > homogentisate phytyltransferase (VTE2/HPT)

Organism: Galdieria sulphuraria
Source: MapMan bin assignment (Mercator4 X4, Ensembl Plants 39)

Genes assigned to this bin (1):
- Gasu_32880 (homogenitisate phytyltransferase)

Identifier: 10.3.2.3
Parent bin: Redox homeostasis > low-molecular-weight scavengers > tocopherol biosynthesis
